Organism: Nyctiprogne leucopyga. Proteins placed by automatic annotation (unreviewed entries).

Sub-pathway: CTP from UDP
Step 2 of 2: CTP synthase (glutamine hydrolyzing) (EC 6.3.4.2). Genes: Ctps1 (NYCLEU_R12387, A0A7L4C4M1)
  UTP + L-glutamine + ATP + H2O = CTP + L-glutamate + ADP + phosphate + 2 H(+) [RHEA:26426]

Pathway: CTP biosynthesis via de novo pathway (pyrimidine metabolism) in Nyctiprogne leucopyga.
